One subsystem of EMBL GEMs Halobacillus massiliensis Marseille P3554, a genome-scale metabolic model of Halobacillus massiliensis Marseille P3554: 5 reactions and 3 genes.
The model file names no subsystems; reactions are grouped by the subsystem or pathway that their identifiers have in BiGG, VMH, KEGG or MetaCyc, so a group may be only a fragment of its pathway.

1. Acyl Carrier Protein Synthase, EC 3.6.1.-
   CoA + H2O => 2 H+ + Pantetheine 4'-phosphate + Adenosine 3',5'-bisphosphate  (cytosol)
   Genes: WP_082232142.1

2. Hydroxymethylpyrimidine kinase (CTP)
   4-Amino-5-hydroxymethyl-2-methylpyrimidine + CTP => 4-Amino-2-methyl-5-phosphomethylpyrimidine + CDP + H+  (cytosol)
   Genes: WP_082232333.1

3. Hydroxymethylpyrimidine kinase (UTP)
   4-Amino-5-hydroxymethyl-2-methylpyrimidine + UTP => 4-Amino-2-methyl-5-phosphomethylpyrimidine + H+ + UDP  (cytosol)
   Genes: WP_082232333.1

4. Hydroxymethylpyrimidine kinase (GTP)
   4-Amino-5-hydroxymethyl-2-methylpyrimidine + GTP => 4-Amino-2-methyl-5-phosphomethylpyrimidine + GDP + H+  (cytosol)
   Genes: WP_082232333.1

5. Phosphopantothenate-cysteine ligase, EC 6.3.2.5
   D-4'-Phosphopantothenate + CTP + L-Cysteine => N-((R)-4-Phosphopantothenoyl)-L-cysteine + CDP + H+ + Phosphate  (cytosol)
   Genes: WP_082234225.1

Genes: WP_082232142.1, WP_082232333.1, WP_082234225.1

Subsystem: Vitamins and Cofactor Biosynthesis